Coenzyme metabolism > chlorophyll metabolism > chlorophyll homeostasis
Dioscorea dumetorum, MapMan bin assignment (PLAZA 5.0)

Identifier: 7.13.3
Parent bin: Coenzyme metabolism > chlorophyll metabolism
Child terms with annotated genes: Coenzyme metabolism > chlorophyll metabolism > chlorophyll homeostasis > regulatory factor (BCM) (2)

Coenzyme metabolism > chlorophyll metabolism > chlorophyll homeostasis > regulatory factor (BCM) (2):
- DDU359G0014
- DDU613G0079
